MapMan bin: Solute transport > carrier-mediated transport > DMT superfamily > NST-TPT group > nucleotide sugar transporter (UAfT)
Species: Hordeum vulgare
Database: MapMan bin assignment (PLAZA 5.0)
Identifier: 24.2.1.1.10
Parent bin: Solute transport > carrier-mediated transport > DMT superfamily > NST-TPT group

Genes assigned to this bin (5):
- Horvu_MOREX_1H01G432600
- Horvu_MOREX_3H01G478200
- Horvu_MOREX_4H01G039100
- Horvu_MOREX_5H01G238300
- Horvu_MOREX_7H01G418400
